A KEGG organism pathway
Organism: Cronobacter dublinensis (Prokaryotes > Bacteria > Enterobacteria > Cronobacter)
Genes are placed on KEGG's reference pathway by orthology. The organism may not use every step.

## Reaction sequence 1 (genes listed for only part of it)
1. Tetrahydrofolate <=> 5,10-Methylenetetrahydrofolate. 5,10-Methylenetetrahydrofolate + Glycine + H2O <=> Tetrahydrofolate + L-Serine (R00945, EC 2.1.2.1). Catalysed by glycine hydroxymethyltransferase: AFK67_15275.
2. 5,10-Methylenetetrahydrofolate <=> 5,10-Methenyltetrahydrofolate. 5,10-Methylenetetrahydrofolate + NADP+ <=> 5,10-Methenyltetrahydrofolate + NADPH (R01220, EC 1.5.1.5). Catalysed by methylenetetrahydrofolate dehydrogenase (NADP+) / methenyltetrahydrofolate cyclohydrolase: AFK67_05550.
3. 5,10-Methenyltetrahydrofolate <=> 10-Formyltetrahydrofolate. 5,10-Methenyltetrahydrofolate + H2O <=> 10-Formyltetrahydrofolate + H+ (R01655, EC 3.5.4.9). Catalysed by methylenetetrahydrofolate dehydrogenase (NADP+) / methenyltetrahydrofolate cyclohydrolase: AFK67_05550.
4. 10-Formyltetrahydrofolate <=> Tetrahydrofolate. Reaction R00943. No gene is listed for this step.

## Further reactions
- 5-Methyltetrahydrofolate <=> Tetrahydrofolate. 5-Methyltetrahydrofolate + L-Homocysteine <=> Tetrahydrofolate + L-Methionine (R00946, EC 2.1.1.13). Catalysed by 5-methyltetrahydrofolate--homocysteine methyltransferase: metH (AFK67_18595).
- Tetrahydrofolate <=> 5,10-Methylenetetrahydrofolate. [Protein]-S8-aminomethyldihydrolipoyllysine + Tetrahydrofolate <=> Dihydrolipoylprotein + 5,10-Methylenetetrahydrofolate + Ammonia (R04125, EC 2.1.2.10). Catalysed by glycine cleavage system T protein (aminomethyltransferase): gcvT (AFK67_16955).
- 5,10-Methylenetetrahydrofolate <=> Dihydrofolate. dUMP + 5,10-Methylenetetrahydrofolate <=> Dihydrofolate + dTMP (R02101, EC 2.1.1.45). Catalysed by thymidylate synthase: AFK67_16690.
- Dihydrofolate <=> Tetrahydrofolate. Tetrahydrofolate + NAD+ <=> Dihydrofolate + NADH + H+ (R00936, EC 1.5.1.3). Catalysed by dihydrofolate reductase: folA (AFK67_03450); dihydromonapterin reductase / dihydrofolate reductase: AFK67_09350.
- Dihydrofolate <=> Tetrahydrofolate. Tetrahydrofolate + NADP+ <=> Dihydrofolate + NADPH + H+ (R00939, EC 1.5.1.3). Catalysed by dihydrofolate reductase: folA; dihydromonapterin reductase / dihydrofolate reductase: AFK67_09350.
- 5,10-Methylenetetrahydrofolate => 5-Methyltetrahydrofolate. 5-Methyltetrahydrofolate + NAD+ <=> 5,10-Methylenetetrahydrofolate + NADH + H+ (R07168, EC 1.5.1.54). Catalysed by methylenetetrahydrofolate reductase (NADH): metF (AFK67_01030).
- 5,10-Methenyltetrahydrofolate => Folinic acid. Folinic acid <=> 5,10-Methenyltetrahydrofolate + H2O (R02300, EC 2.1.2.10). Catalysed by glycine cleavage system T protein (aminomethyltransferase): gcvT.
- Folinic acid => 5,10-Methenyltetrahydrofolate. ATP + Folinic acid + H+ <=> ADP + Orthophosphate + 5,10-Methenyltetrahydrofolate (R02301, EC 6.3.3.2). Catalysed by 5-formyltetrahydrofolate cyclo-ligase: AFK67_16985.
- 5,10-Methenyltetrahydrofolate => Tetrahydrofolate. 5'-Phosphoribosylglycinamide + 5,10-Methenyltetrahydrofolate + H2O <=> 5'-Phosphoribosyl-N-formylglycinamide + Tetrahydrofolate (R04326, EC 2.1.2.2). Catalysed by phosphoribosylglycinamide formyltransferase 1: purN (AFK67_15055).
- 10-Formyltetrahydrofolate => Tetrahydrofolate. 10-Formyltetrahydrofolate + H2O <=> Formate + Tetrahydrofolate (R00944, EC 3.5.1.10). Catalysed by formyltetrahydrofolate deformylase: AFK67_11085.
- 10-Formyltetrahydrofolate => Tetrahydrofolate. L-Methionyl-tRNA + 10-Formyltetrahydrofolate <=> Tetrahydrofolate + N-Formylmethionyl-tRNA (R03940, EC 2.1.2.9). Catalysed by methionyl-tRNA formyltransferase: fmt (AFK67_18690).
- 10-Formyltetrahydrofolate <=> Tetrahydrofolate. 10-Formyltetrahydrofolate + 5'-Phosphoribosylglycinamide <=> Tetrahydrofolate + 5'-Phosphoribosyl-N-formylglycinamide (R04325, EC 2.1.2.2). Catalysed by phosphoribosylglycinamide formyltransferase 1: purN.
- 10-Formyltetrahydrofolate <=> Tetrahydrofolate. 10-Formyltetrahydrofolate + 1-(5'-Phosphoribosyl)-5-amino-4-imidazolecarboxamide <=> Tetrahydrofolate + 1-(5'-Phosphoribosyl)-5-formamido-4-imidazolecarboxamide (R04560, EC 2.1.2.3). Catalysed by phosphoribosylaminoimidazolecarboxamide formyltransferase / IMP cyclohydrolase: purH (AFK67_01750).
- Folate => Tetrahydrofolate. Tetrahydrofolate + 2 NAD+ <=> Folate + 2 NADH + 2 H+ (R00937, EC 1.5.1.3). Catalysed by dihydrofolate reductase: folA.
- Folate => Tetrahydrofolate. Tetrahydrofolate + 2 NADP+ <=> Folate + 2 NADPH + 2 H+ (R00940, EC 1.5.1.3). Catalysed by dihydrofolate reductase: folA.
- Folate <=> Dihydrofolate. Dihydrofolate + NAD+ <=> Folate + NADH + H+ (R02235, EC 1.5.1.3). Catalysed by dihydrofolate reductase: folA.
- Folate <=> Dihydrofolate. Dihydrofolate + NADP+ <=> Folate + NADPH + H+ (R02236, EC 1.5.1.3). Catalysed by dihydrofolate reductase: folA.

Name of this pathway: One carbon pool by folate - Cronobacter dublinensis
KEGG pathway cdm00670
Class: Metabolism > Metabolism of cofactors and vitamins

## Modules complete in this genome
- Tetrahydrofolate biosynthesis, GTP => THF (M00126)
- Cysteine biosynthesis, homocysteine + serine => cysteine (M00338)
- Betaine biosynthesis, choline => betaine (M00555)
- Glycine cleavage system (M00621)
